Organism: Fragaria vesca
Source: MapMan bin assignment (PLAZA 5.0)

Genes assigned to this bin (1):
- FvH4_6g44560

MapMan bin: Vesicle trafficking > post-Golgi trafficking > vesicle tethering > HOPS/CORVET tethering complexes > component VPS18
Identifier: 22.3.4.9.3
Parent bin: Vesicle trafficking > post-Golgi trafficking > vesicle tethering > HOPS/CORVET tethering complexes
